Organism: Oropetium thomaeum
Source: MapMan bin assignment (PLAZA 5.0)

Genes assigned to this bin (1):
- Ot_Chr1_g26414

MapMan bin: Cell cycle organisation > organelle division > plastid division > regulatory protein (GC1/SulA)
Identifier: 13.6.1.5
Parent bin: Cell cycle organisation > organelle division > plastid division
